GDP-alpha-D-mannose biosynthesis in Dokdonella koreensis DS-123

Class: Nucleotide-sugar biosynthesis. Proteins placed by automatic annotation (unreviewed entries).

Sub-pathway: GDP-alpha-D-mannose from alpha-D-mannose 1-phosphate (GTP route)
Step 1 of 1: mannose-1-phosphate guanylyltransferase (EC 2.7.7.13). Genes: I596_3140 (A0A160DXN4)
  alpha-D-mannose 1-phosphate + GTP + H(+) = GDP-alpha-D-mannose + diphosphate [RHEA:15229]
